One subsystem of KBase model GCF_000520015.2, a genome-scale metabolic model of Chania multitudinisentens RB-25: 9 reactions and 6 genes.
The model file names no subsystems; reactions are grouped by the subsystem or pathway that their identifiers have in BiGG, VMH, KEGG or MetaCyc, so a group may be only a fragment of its pathway.

1. D-ribulose 5-phosphate formate-lyase (L-3,4-dihydroxybutan-2-one 4-phosphate-forming), EC 4.1.99.12
   D-Ribulose5-phosphate => Formate + H+ + 3-4-dihydroxy-2-butanone4-phosphate  (cytosol)
   Genes: Z042_RS15430 and Z042_RS07660

2. 5-amino-6-(D-ribitylamino)uracil butanedionetransferase, EC 2.5.1.78
   4--1-D-Ribitylamino-5-aminouracil + 3-4-dihydroxy-2-butanone4-phosphate <=> 2 H2O + Phosphate + H+ + 6-7-Dimethyl-8--1-D-ribityllumazine  (cytosol)
   Genes: Z042_RS21860

3. 6,7-Dimethyl-8-(1-D-ribityl)lumazine:6,7-dimethyl-8-(1-D-ribityl)lumazine 2,3-butanediyltransferase, EC 2.5.1.9
   H+ + 2 6-7-Dimethyl-8--1-D-ribityllumazine => Riboflavin + 4--1-D-Ribitylamino-5-aminouracil  (cytosol)
   Genes: Z042_RS16580

4. ATP:riboflavin 5'-phosphotransferase, EC 2.7.1.26
   ATP + Riboflavin <=> ADP + FMN + H+  (cytosol)
   Genes: Z042_RS23465

5. ATP:FMN adenylyltransferase, EC 2.7.7.2
   ATP + FMN => PPi + FAD  (cytosol)
   Genes: Z042_RS23465

6. GTP 7,8-8,9-dihydrolase (diphosphate-forming), EC 3.5.4.25
   3 H2O + GTP => PPi + Formate + 3 H+ + 2,5-Diamino-6-(5'-phosphoribosylamino)-4-pyrimidineone  (cytosol)
   Genes: Z042_RS15430

7. 2,5-Diamino-6-hydroxy-4-(5-phosphoribosylamino)-pyrimidine 2-aminohydrolase, EC 3.5.4.26
   H2O + H+ + 2,5-Diamino-6-(5'-phosphoribosylamino)-4-pyrimidineone => NH3 + 5-Amino-6--5-phosphoribosylaminouracil  (cytosol)
   Genes: Z042_RS21865

8. 5-amino-6-(5-phosphoribitylamino)uracil:NADP+ 1'-oxidoreductase, EC 1.1.1.193
   NADP + 5-Amino-6--5-phosphoribitylaminouracil <=> NADPH + H+ + 5-Amino-6--5-phosphoribosylaminouracil  (cytosol)
   Genes: Z042_RS21865

9. pyrimidine phosphatase, EC 3.1.3.-, 3.1.3.104
   H2O + 5-Amino-6--5-phosphoribitylaminouracil => Phosphate + 4--1-D-Ribitylamino-5-aminouracil  (cytosol)

Genes: Z042_RS15430, Z042_RS07660, Z042_RS23465, Z042_RS21860, Z042_RS16580, Z042_RS21865

Subsystem: Riboflavin metabolism